MapMan bin: Protein homeostasis > ubiquitin-proteasome system > ubiquitin-fold protein deconjugation > ubiquitin deconjugation > OTU deubiquitinase activities > deubiquitinase (OTU1)
Species: Triticum turgidum
Database: MapMan bin assignment (PLAZA 5.0)
Identifier: 19.2.3.1.2.1
Parent bin: Protein homeostasis > ubiquitin-proteasome system > ubiquitin-fold protein deconjugation > ubiquitin deconjugation > OTU deubiquitinase activities

Genes assigned to this bin (2):
- TRITD7Bv1G079550
- TRITD7Av1G106300
